Vesicle trafficking > Golgi-ER retrograde trafficking > vesicle tethering > COG tethering complex > component COG5
Triticum turgidum, MapMan bin assignment (PLAZA 5.0)

Identifier: 22.2.3.1.5
Parent bin: Vesicle trafficking > Golgi-ER retrograde trafficking > vesicle tethering > COG tethering complex

Genes assigned to this bin (2):
- TRITD1Av1G149280
- TRITD1Bv1G141210
